Nutrient uptake > metal homeostasis > iron > iron storage > non-haem ferritin
Zostera marina, MapMan bin assignment (PLAZA 5.0)

Identifier: 25.4.2.4.1
Parent bin: Nutrient uptake > metal homeostasis > iron > iron storage

Genes assigned to this bin (2):
- Zosma02g21810
- Zosma01g20900
